Heparin biosynthesis in Canis lupus familiaris

Class: Glycan metabolism. Proteins placed by automatic annotation (unreviewed entries).

Member: heparosan-N-sulfate-glucuronate 5-epimerase (EC 5.1.3.17). Genes: GLCE (A0A8I3P8K1)
  [heparosan-N-sulfate](n) = [heparan-N-sulfate](n) [RHEA:20197]
Member: [heparan sulfate]-glucosamine N-sulfotransferase (EC 2.8.2.8). Genes: NDST1 (A0A8I3MYJ1)
  alpha-D-glucosaminyl-[heparan sulfate](n) + 3'-phosphoadenylyl sulfate = N-sulfo-alpha-D-glucosaminyl-[heparan sulfate](n) + adenosine 3',5'-bisphosphate + 2 H(+) [RHEA:21980]
Other members. Genes: NDST2 (A0A8I3N5E2), NDST3 (A0A8I3Q146), NDST4 (A0A8I3Q6E7)
